A KEGG organism pathway
Organism: Corynebacterium vitaeruminis (Prokaryotes > Bacteria > Actinomycetota > Corynebacterium)
Genes are placed on KEGG's reference pathway by orthology. The organism may not use every step.

Genes
B843_03225: DNA helicase, UvrD/REP type [K03657; EC 5.6.2.4]
B843_03240: DNA helicase II [K03657; EC 5.6.2.4]
B843_04420: ATP-dependent DNA helicaseII [K03657; EC 5.6.2.4]
xseA (B843_05090): exodeoxyribonuclease VII large subunit [K03601; EC 3.1.11.6]
B843_05085: exodeoxyribonuclease VII small subunit [K03602; EC 3.1.11.6]
B843_10090: hypothetical protein [K03111]
B843_12535: single-stranded DNA-binding protein [K03111]
dnaE (B843_08850): DNA polymerase III subunit alpha [K02337; EC 2.7.7.7]
B843_00010: DNA polymerase III subunit beta [K02338; EC 2.7.7.7]
B843_01335: DNA polymerase III subunits gamma and tau [K02343; EC 2.7.7.7]
B843_09790: hypothetical protein [K02340; EC 2.7.7.7]
B843_01630: DNA polymerase III subunit delta' [K02341; EC 2.7.7.7]
B843_08790: DNA polymerase III PolC [K02342; EC 2.7.7.7]
B843_01385: DNA polymerase III subunit epsilon [K02342; EC 2.7.7.7]
B843_05970: DNA polymerase III subunit epsilon [K02342; EC 2.7.7.7]
B843_06165: DNA polymerase III epsilon subunit [K02342; EC 2.7.7.7]
ligA (B843_05975): NAD-dependent DNA ligase LigA [K01972; EC 6.5.1.2]

Name of this pathway: Mismatch repair - Corynebacterium vitaeruminis
KEGG pathway cvt03430
Class: Genetic Information Processing > Replication and repair
